Riboflavin biosynthesis in candidate division MSBL1 archaeon SCGC-AAA385D11

Class: Cofactor biosynthesis. Proteins placed by automatic annotation (unreviewed entries).

Member: 2,5-diamino-6-(ribosylamino)-4(3H)-pyrimidinone 5'-phosphate reductase (EC 1.1.1.302). Genes: AKJ58_01425 (A0A133VNB8)
  2,5-diamino-6-(1-D-ribitylamino)pyrimidin-4(3H)-one 5'-phosphate + NADP(+) = 2,5-diamino-6-(1-D-ribosylamino)pyrimidin-4(3H)-one 5'-phosphate + NADPH + H(+) [RHEA:27278]
  2,5-diamino-6-(1-D-ribitylamino)pyrimidin-4(3H)-one 5'-phosphate + NAD(+) = 2,5-diamino-6-(1-D-ribosylamino)pyrimidin-4(3H)-one 5'-phosphate + NADH + H(+) [RHEA:27274]
